Pathway: Pyrimidine metabolism - Synechocystis sp. PCC 6803
KEGG pathway syn00240
Organism: Synechocystis sp. PCC 6803 (Prokaryotes > Bacteria > Cyanobacteriota > Synechocystis)
Genes are placed on KEGG's reference pathway by orthology. The organism may not use every step.
Class: Metabolism > Nucleotide metabolism

Pyrimidine ribonucleotide biosynthesis, UMP => UDP/UTP,CDP/CTP (module M00052, complete in this genome):
1) UMP <=> UDP. ATP + UMP <=> ADP + UDP (R00158, EC 2.7.4.22). Catalysed by uridylate kinase: pyrH (sll0144).
2) UDP <=> UTP. ATP + UDP <=> ADP + UTP (R00156, EC 2.7.4.6). Catalysed by nucleoside-diphosphate kinase: ndkR (sll1852).
3) UTP => CTP. ATP + UTP + Ammonia <=> ADP + Orthophosphate + CTP (R00571, EC 6.3.4.2). Catalysed by CTP synthase: pyrG (sll1443). Alternatively: ATP + UTP + L-Glutamine + H2O <=> ADP + Orthophosphate + CTP + L-Glutamate (R00573, EC 6.3.4.2). Catalysed by CTP synthase: pyrG.
4) CTP <=> CDP. ATP + CDP <=> ADP + CTP (R00570, EC 2.7.4.6). Catalysed by nucleoside-diphosphate kinase: ndkR.

Deoxyribonucleotide biosynthesis, ADP/GDP/CDP/UDP => dATP/dGTP/dCTP/dUTP (module M00053, complete in this genome):
1) ADP => dADP. dADP + Thioredoxin disulfide + H2O <=> Thioredoxin + ADP (R02017, EC 1.17.4.1). Catalysed by ribonucleoside-diphosphate reductase alpha chain: nrdA (slr1164); ribonucleoside-diphosphate reductase beta chain: slr0591.
2) dADP => dATP. ATP + dADP <=> ADP + dATP (R01137, EC 2.7.4.6). Catalysed by nucleoside-diphosphate kinase: ndkR.
3) New starting compound: GDP => dGDP. dGDP + Thioredoxin disulfide + H2O <=> GDP + Thioredoxin (R02019, EC 1.17.4.1). Catalysed by ribonucleoside-diphosphate reductase alpha chain: nrdA; ribonucleoside-diphosphate reductase beta chain: slr0591.
4) dGDP => dGTP. ATP + dGDP <=> ADP + dGTP (R01857, EC 2.7.4.6). Catalysed by nucleoside-diphosphate kinase: ndkR.
5) New starting compound: CDP => dCDP. dCDP + Thioredoxin disulfide + H2O <=> Thioredoxin + CDP (R02024, EC 1.17.4.1). Catalysed by ribonucleoside-diphosphate reductase alpha chain: nrdA; ribonucleoside-diphosphate reductase beta chain: slr0591.
6) dCDP <=> dCTP. ATP + dCDP <=> ADP + dCTP (R02326, EC 2.7.4.6). Catalysed by nucleoside-diphosphate kinase: ndkR.
7) New starting compound: UDP => dUDP. dUDP + Thioredoxin disulfide + H2O <=> Thioredoxin + UDP (R02018, EC 1.17.4.1). Catalysed by ribonucleoside-diphosphate reductase alpha chain: nrdA; ribonucleoside-diphosphate reductase beta chain: slr0591.
8) dUDP <=> dUTP. ATP + dUDP <=> ADP + dUTP (R02331, EC 2.7.4.6). Catalysed by nucleoside-diphosphate kinase: ndkR.

De novo pyrimidine biosynthesis, glutamine (+ PRPP) => UMP (module M00051, partly present):
1) L-Glutamine => Carbamoyl phosphate. 2 ATP + L-Glutamine + HCO3- + H2O <=> 2 ADP + Orthophosphate + L-Glutamate + Carbamoyl phosphate (R00575, EC 6.3.5.5). Catalysed by carbamoyl-phosphate synthase large subunit: carB (sll0370), slr1616; carbamoyl-phosphate synthase small subunit: carA (sll1498).
2) Carbamoyl phosphate => N-Carbamoyl-L-aspartate. Carbamoyl phosphate + L-Aspartate <=> Orthophosphate + N-Carbamoyl-L-aspartate (R01397, EC 2.1.3.2). Catalysed by aspartate carbamoyltransferase catalytic subunit: pyrB (slr1476).
3) N-Carbamoyl-L-aspartate <=> (S)-Dihydroorotate. (S)-Dihydroorotate + H2O <=> N-Carbamoyl-L-aspartate (R01993, EC 3.5.2.3). Catalysed by dihydroorotase: pyrC (sll1018), pyrC (slr0406).
4) (S)-Dihydroorotate <=> Orotate. (S)-Dihydroorotate + Fumarate <=> Orotate + Succinate (R01867, EC 1.3.98.1). Catalysed by dihydroorotate dehydrogenase (fumarate): sll0744. Alternatively: (S)-Dihydroorotate + Quinone <=> Orotate + Hydroquinone (R01868, EC 1.3.5.2). Catalysed by dihydroorotate dehydrogenase: pyrD (slr1418).
5) Orotate + 5-Phospho-alpha-D-ribose 1-diphosphate <=> Orotidine 5'-phosphate. Orotidine 5'-phosphate + Diphosphate <=> Orotate + 5-Phospho-alpha-D-ribose 1-diphosphate (R01870, EC 2.4.2.10). Catalysed by orotate phosphoribosyltransferase: umpS (slr0185).
6) Orotidine 5'-phosphate => UMP. Orotidine 5'-phosphate <=> UMP + CO2 (R00965, EC 4.1.1.23). Catalysed by orotidine-5'-phosphate decarboxylase: pyrF (sll0838).

Pyrimidine deoxyribonucleotide biosynthesis, UDP => dTTP (module M00938, partly present):
1) UDP => dUDP. Reaction R02018 (nrdA, slr0591), as in step 7 of module M00053.
2) dUDP <=> dUTP. Reaction R02331 (ndkR), as in step 8 of module M00053.
3) dUTP => dUMP. Reaction R02100. No gene is listed for this step.
4) dUMP => dTMP. 5,10-Methylenetetrahydrofolate + dUMP + NADPH + H+ <=> Tetrahydrofolate + dTMP + NADP+ (R06613, EC 2.1.1.148). Catalysed by thymidylate synthase (FAD): sll1635.
5) dTMP => dTDP. ATP + dTMP <=> ADP + dTDP (R02094, EC 2.7.4.9). Catalysed by dTMP kinase: slr0379.
6) dTDP <=> dTTP. ATP + dTDP <=> ADP + dTTP (R02093, EC 2.7.4.6). Catalysed by nucleoside-diphosphate kinase: ndkR.

Further reactions:
Uracil => UMP. UMP + Diphosphate <=> Uracil + 5-Phospho-alpha-D-ribose 1-diphosphate (R00966, EC 2.4.2.9). Catalysed by uracil phosphoribosyltransferase: upp (sll1035); pyrimidine operon attenuation protein / uracil phosphoribosyltransferase: pyrR (sll0368).
UMP => Uridine. UMP + H2O <=> Uridine + Orthophosphate (R00963, EC 3.1.3.5). Catalysed by 5'/3'-nucleotidase: sll1108, sll1459; 5'-nucleotidase / UDP-sugar diphosphatase: slr0306.
dUMP => dUDP. ATP + dUMP <=> ADP + dUDP (R02098, EC 2.7.4.9). Catalysed by dTMP kinase: slr0379.
dUMP => Deoxyuridine. dUMP + H2O <=> Deoxyuridine + Orthophosphate (R02102, EC 3.1.3.5). Catalysed by 5'/3'-nucleotidase: sll1108, sll1459; 5'-nucleotidase / UDP-sugar diphosphatase: slr0306.
dTMP => Thymidine. dTMP + H2O <=> Thymidine + Orthophosphate (R01569, EC 3.1.3.5). Catalysed by 5'/3'-nucleotidase: sll1108, sll1459; 5'-nucleotidase / UDP-sugar diphosphatase: slr0306.
dTTP => dTMP. dTTP + H2O <=> dTMP + Diphosphate (R11323, EC 3.6.1.-). Catalysed by nucleoside triphosphate pyrophosphatase: maf (sll0905).
UTP => UMP. UTP + H2O <=> UMP + Diphosphate (R00662, EC 3.6.1.-). Catalysed by nucleoside triphosphate pyrophosphatase: maf.
CTP => CMP. CTP + H2O <=> CMP + Diphosphate (R00515, EC 3.6.1.-). Catalysed by nucleoside triphosphate pyrophosphatase: maf.
Cytosine => Uracil. Cytosine + H2O <=> Uracil + Ammonia (R00974, EC 3.5.4.1). Catalysed by cytosine/creatinine deaminase: codA (slr1237).
CMP => Cytidine. CMP + H2O <=> Cytidine + Orthophosphate (R00511, EC 3.1.3.5). Catalysed by 5'/3'-nucleotidase: sll1108, sll1459; 5'-nucleotidase / UDP-sugar diphosphatase: slr0306.
CMP <=> CDP. ATP + CMP <=> ADP + CDP (R00512, EC 2.7.4.25). Catalysed by pantoate ligase / CMP/dCMP kinase: panC_kcy (sll1249).
dCMP => Deoxycytidine. dCMP + H2O <=> Deoxycytidine + Orthophosphate (R01664, EC 3.1.3.5). Catalysed by 5'/3'-nucleotidase: sll1108, sll1459; 5'-nucleotidase / UDP-sugar diphosphatase: slr0306.
dCMP <=> dCDP. ATP + dCMP <=> ADP + dCDP (R01665, EC 2.7.4.25). Catalysed by pantoate ligase / CMP/dCMP kinase: panC_kcy.
2'-Deoxy-5-hydroxymethylcytidine-5'-diphosphate => 2'-Deoxy-5-hydroxymethylcytidine-5'-triphosphate. 2'-Deoxy-5-hydroxymethylcytidine-5'-diphosphate + ATP <=> 2'-Deoxy-5-hydroxymethylcytidine-5'-triphosphate + ADP (R00139, EC 2.7.4.6). Catalysed by nucleoside-diphosphate kinase: ndkR.
Deoxycytidine => Deoxyuridine. Deoxycytidine + H2O <=> Deoxyuridine + Ammonia (R02485, EC 3.5.4.5). Catalysed by cytidine deaminase: sll5107, slr6034.
dCTP => dUTP. dCTP + H2O <=> dUTP + Ammonia (R02325, EC 3.5.4.13). Catalysed by dCTP deaminase: sll1258.
Cytidine => Uridine. Cytidine + H2O <=> Uridine + Ammonia (R01878, EC 3.5.4.5). Catalysed by cytidine deaminase: sll5107, slr6034.
5-Methylcytosine => Thymine. 5-Methylcytosine + H2O <=> Thymine + Ammonia (R01411, EC 3.5.4.1). Catalysed by cytosine/creatinine deaminase: codA.
3'-UMP => Uridine. 3'-UMP + H2O <=> Uridine + Orthophosphate (R01877, EC 3.1.3.6). Catalysed by 5'/3'-nucleotidase: sll1108, sll1459.
3'-CMP => Cytidine. 3'-CMP + H2O <=> Cytidine + Orthophosphate (R02370, EC 3.1.3.6). Catalysed by 5'/3'-nucleotidase: sll1108, sll1459.

Modules complete in this genome:
Pyrimidine ribonucleotide biosynthesis, UMP => UDP/UTP,CDP/CTP (M00052)
Deoxyribonucleotide biosynthesis, ADP/GDP/CDP/UDP => dATP/dGTP/dCTP/dUTP (M00053)
